Streptomycin biosynthesis in Pseudomonas sp. StFLB209
Subsystem of KBase model GCF_000829415.1, a genome-scale metabolic model of Pseudomonas sp. StFLB209. It holds 7 reactions and 11 genes.
The model file names no subsystems; reactions are grouped by the subsystem or pathway that their identifiers have in BiGG, VMH, KEGG or MetaCyc, so a group may be only a fragment of its pathway.

1. dTTP:alpha-D-glucose-1-phosphate thymidylyltransferase (rxn01675_c0), EC 2.7.7.24
   Glucose-1-phosphate + TTP ⇌ PPi + dTDPglucose  (cytosol)
   Genes: PSCI_RS09815

2. dTDPglucose 4,6-hydro-lyase (rxn01997_c0), EC 4.2.1.46
   dTDPglucose → H2O + dTDP-4-oxo-6-deoxy-D-glucose  (cytosol)
   Genes: PSCI_RS09820

3. dTDP-4-dehydro-6-deoxy-D-glucose 3,5-epimerase (rxn02000_c0), EC 5.1.3.13
   dTDP-4-oxo-6-deoxy-D-glucose ⇌ dTDP-4-oxo-L-rhamnose  (cytosol)
   Genes: PSCI_RS09810 and PSCI_RS17440

4. dTDP-6-deoxy-L-mannose:NADP+ 4-oxidoreductase (rxn02003_c0), EC 1.1.1.133
   NADP + dTDP-rhamnose ⇌ NADPH + H+ + dTDP-4-oxo-L-rhamnose  (cytosol)
   Genes: PSCI_RS05845 and PSCI_RS09805

5. 1D-myo-Inositol 3-phosphate phosphohydrolase (rxn00883_c0), EC 3.1.3.25
   H2O + Inositol 3-phosphate → Phosphate + L-Inositol  (cytosol)
   Genes: PSCI_RS02895

6. myo-Inositol:NAD+ 2-oxidoreductase (rxn00879_c0), EC 1.1.1.18
   NAD + L-Inositol ⇌ NADH + H+ + 2-Inosose  (cytosol)
   Genes: PSCI_RS25810 and PSCI_RS02135 and PSCI_RS02180

7. ATP:D-glucose 6-phosphotransferase (rxn00216_c0), EC 2.7.1.1, 2.7.1.2
   ATP + D-Glucose ⇌ ADP + H+ + D-glucose-6-phosphate  (cytosol)
   Genes: PSCI_RS03455